L-phenylalanine biosynthesis in Brucella grignonensis

Class: Amino-acid biosynthesis. Proteins placed by automatic annotation (unreviewed entries).

Sub-pathway: phenylpyruvate from prephenate
Step 1 of 1: prephenate dehydratase (EC 4.2.1.51). Genes: CEV33_1928 (A0A256F6H6)
  prephenate + H(+) = 3-phenylpyruvate + CO2 + H2O [RHEA:21648]
